Organism: Sulfitobacter donghicola DSW-25 = KCTC 12864 = JCM 14565. Proteins placed by automatic annotation (unreviewed entries).

Member: phosphatidylglycerol--prolipoprotein diacylglyceryl transferase (EC 2.5.1.145). Genes: lgt (DSW25_14485, A0A073IEQ4)
  L-cysteinyl-[prolipoprotein] + a 1,2-diacyl-sn-glycero-3-phospho-(1'-sn-glycerol) = an S-1,2-diacyl-sn-glyceryl-L-cysteinyl-[prolipoprotein] + sn-glycerol 1-phosphate + H(+) [RHEA:56712]

Pathway: lipoprotein biosynthesis (diacylglyceryl transfer) (protein modification) in Sulfitobacter donghicola DSW-25 = KCTC 12864 = JCM 14565.
